Pathway: Butanoate metabolism - Streptomyces cinereoruber
KEGG pathway scin00650
Organism: Streptomyces cinereoruber (Prokaryotes > Bacteria > Actinomycetota > Streptomyces)
Genes are placed on KEGG's reference pathway by orthology. The organism may not use every step.
Class: Metabolism > Carbohydrate metabolism

GABA (gamma-Aminobutyrate) shunt (module M00027, complete in this genome):
1) L-Glutamate => 4-Aminobutanoate. L-Glutamate <=> 4-Aminobutanoate + CO2 (R00261, EC 4.1.1.15). Catalysed by glutamate decarboxylase: CP977_16785.
2) 4-Aminobutanoate <=> Succinate semialdehyde. 4-Aminobutanoate + 2-Oxoglutarate <=> Succinate semialdehyde + L-Glutamate (R01648, EC 2.6.1.19). Catalysed by 4-aminobutyrate aminotransferase: CP977_27900; 4-aminobutyrate aminotransferase / (S)-3-amino-2-methylpropionate transaminase / 5-aminovalerate transaminase: gabT (CP977_25160), CP977_14595.
3) Succinate semialdehyde => Succinate. Succinate semialdehyde + NAD+ + H2O <=> Succinate + NADH + H+ (R00713, EC 1.2.1.16). Catalysed by succinate-semialdehyde dehydrogenase / glutarate-semialdehyde dehydrogenase: CP977_20995, CP977_27795, CP977_32040, CP977_03290. Alternatively: Succinate semialdehyde + NADP+ + H2O <=> Succinate + NADPH + H+ (R00714, EC 1.2.1.16, 1.2.1.79). Catalysed by succinate-semialdehyde dehydrogenase / glutarate-semialdehyde dehydrogenase: CP977_20995, CP977_27795, CP977_32040, CP977_03290.

Ketone body biosynthesis, acetyl-CoA => acetoacetate/3-hydroxybutyrate/acetone (module M00088, partly present):
1) Acetyl-CoA <=> Acetoacetyl-CoA. 2 Acetyl-CoA <=> CoA + Acetoacetyl-CoA (R00238, EC 2.3.1.9). Catalysed by acetyl-CoA C-acetyltransferase: CP977_23820, CP977_28735, CP977_31090, CP977_13750.
2) Acetoacetyl-CoA + Acetyl-CoA => (S)-3-Hydroxy-3-methylglutaryl-CoA. Reaction R01978. No gene is listed for this step.
3) (S)-3-Hydroxy-3-methylglutaryl-CoA => Acetoacetate + Acetyl-CoA. (S)-3-Hydroxy-3-methylglutaryl-CoA <=> Acetyl-CoA + Acetoacetate (R01360, EC 4.1.3.4). Catalysed by hydroxymethylglutaryl-CoA lyase: CP977_12425.
4) Acetoacetate <=> (R)-3-Hydroxybutanoate. (R)-3-Hydroxybutanoate + NAD+ <=> Acetoacetate + NADH + H+ (R01361, EC 1.1.1.30). Catalysed by 3-hydroxybutyrate dehydrogenase: CP977_04480.
5) From the product of step 3: Acetoacetate => Acetone. Reaction R01366. No gene is listed for this step.

Further reactions:
Acetoacetate => Acetoacetyl-CoA. ATP + Acetoacetate + CoA <=> AMP + Diphosphate + Acetoacetyl-CoA (R01357, EC 6.2.1.16). Catalysed by acetoacetyl-CoA synthetase: CP977_05970.
Propan-2-ol <=> Acetone. Propan-2-ol + NAD+ <=> Acetone + NADH + H+ (R10703, EC 1.1.1.-). Catalysed by alcohol dehydrogenase: CP977_03210.
Succinate <=> Fumarate. Quinone + Succinate <=> Hydroquinone + Fumarate (R02164, EC 1.3.5.1). Catalysed by succinate dehydrogenase flavoprotein subunit: CP977_21325, CP977_30595; succinate dehydrogenase iron-sulfur subunit: CP977_21320, CP977_30600; succinate dehydrogenase cytochrome b subunit: sdhC (CP977_21335), CP977_30590; succinate dehydrogenase membrane anchor subunit: CP977_21330.
Pyruvate => (S)-2-Acetolactate. (S)-2-Acetolactate + CO2 <=> 2 Pyruvate (R00226, EC 2.2.1.6). Catalysed by acetolactate synthase I/II/III large subunit: CP977_24335, CP977_12340; acetolactate synthase I/III small subunit: ilvN (CP977_24340).
Pyruvate => Acetyl-CoA. 2 Reduced ferredoxin + Acetyl-CoA + CO2 + 2 H+ <=> 2 Oxidized ferredoxin + Pyruvate + CoA (R01196, EC 1.2.7.11). Catalysed by 2-oxoglutarate/2-oxoacid ferredoxin oxidoreductase subunit alpha: CP977_20340; 2-oxoglutarate/2-oxoacid ferredoxin oxidoreductase subunit beta: CP977_20335.
Butanoyl-CoA => Crotonoyl-CoA. Butanoyl-CoA + FAD <=> FADH2 + Crotonoyl-CoA (R01175, EC 1.3.8.1). Catalysed by butyryl-CoA dehydrogenase: CP977_30855.
Crotonoyl-CoA <=> (S)-3-Hydroxybutanoyl-CoA. (S)-3-Hydroxybutanoyl-CoA <=> Crotonoyl-CoA + H2O (R03026, EC 4.2.1.17). Catalysed by enoyl-CoA hydratase: CP977_24095; 3-hydroxyacyl-CoA dehydrogenase / enoyl-CoA hydratase / 3-hydroxybutyryl-CoA epimerase: CP977_28740.
(S)-3-Hydroxybutanoyl-CoA <=> Acetoacetyl-CoA. (S)-3-Hydroxybutanoyl-CoA + NAD+ <=> Acetoacetyl-CoA + NADH + H+ (R01975, EC 1.1.1.35). Catalysed by 3-hydroxyacyl-CoA dehydrogenase: CP977_00260; 3-hydroxyacyl-CoA dehydrogenase / enoyl-CoA hydratase / 3-hydroxybutyryl-CoA epimerase: CP977_28740.
(S)-3-Hydroxybutanoyl-CoA <=> Acetoacetyl-CoA. (S)-3-Hydroxybutanoyl-CoA + NADP+ <=> Acetoacetyl-CoA + NADPH + H+ (R01976, EC 1.1.1.157). Catalysed by 3-hydroxybutyryl-CoA dehydrogenase: CP977_23750, CP977_28245, CP977_06925, CP977_17285, CP977_00260.
(S)-3-Hydroxybutanoyl-CoA <=> (R)-3-Hydroxybutanoyl-CoA (R03276, EC 5.1.2.3). Catalysed by 3-hydroxyacyl-CoA dehydrogenase / enoyl-CoA hydratase / 3-hydroxybutyryl-CoA epimerase: CP977_28740.
Crotonoyl-CoA => Butanoyl-CoA. Butanoyl-CoA + NADP+ <=> Crotonoyl-CoA + NADPH + H+ (R09738, EC 1.3.1.86). Catalysed by crotonyl-CoA reductase: ccrA (CP977_28235).

Compounds on the reference map, across all species:
Pyruvate; Acetyl-CoA; L-Glutamate; 2-Oxoglutarate; Succinate; Succinyl-CoA; Fumarate; Methanol; Butanoyl-CoA; Acetoacetate; Acetone; Succinate semialdehyde; Butanoic acid; Acetoacetyl-CoA; 4-Aminobutanoate; (S)-3-Hydroxy-3-methylglutaryl-CoA; (R)-Malate; Diacetyl; (R)-Acetoin; Crotonoyl-CoA; 4-Hydroxybutanoic acid; (R)-3-Hydroxybutanoate; (S)-3-Hydroxybutanoyl-CoA; Maleic acid; Butanal; (S)-Acetoin; Propan-2-ol; Vinylacetyl-CoA; Glutaconyl-1-CoA; Butanoylphosphate; 2-Hydroxyglutarate; (R,R)-Butane-2,3-diol; (S,S)-Butane-2,3-diol; 2-Hydroxyglutaryl-CoA; (R)-3-Hydroxybutanoyl-CoA; (R)-3-((R)-3-Hydroxybutanoyloxy)butanoate; (S)-2-Acetolactate; 1-Butanol; Poly-beta-hydroxybutyrate; 3-Butynoate; 3-Butyn-1-al; 3-Butyn-1-ol; 4-Hydroxybutyryl-CoA; Methyl acetate; meso-2,3-Butanediol; Propane; Butane

Modules complete in this genome:
GABA (gamma-Aminobutyrate) shunt (M00027)

Related pathways:
Glycolysis / Gluconeogenesis; Citrate cycle (TCA cycle); Alanine, aspartate and glutamate metabolism; Arginine and proline metabolism; Pyruvate metabolism; Vitamin B6 metabolism; Biosynthesis of type II polyketide backbone
